Organism: Sphingomonas piscis. Proteins placed by automatic annotation (unreviewed entries).

Other members. Genes: G7077_06395 (A0A6G7YPB5), G7077_09570 (A0A6G7YQT3), G7077_12720 (A0A6G7YSD9)

Pathway: UDP-alpha-D-xylose biosynthesis (nucleotide-sugar biosynthesis) in Sphingomonas piscis.
